Two-component system - Pyrobaculum neutrophilum
KEGG pathway tne02020
Organism: Pyrobaculum neutrophilum (Prokaryotes > Archaea > Thermoproteota > Pyrobaculum)
Projected from a reference pathway through KEGG orthologs, so not all of it need apply to this organism.
Class: Environmental Information Processing > Signal transduction

## Genes
- Tneu_0362: phosphate ABC transporter, periplasmic phosphate-binding protein [K02040]
- Tneu_0553: phosphate ABC transporter, periplasmic phosphate-binding protein [K02040]
- Tneu_0525: nitrogen regulatory protein P-II [K04751]
- Tneu_0456: glutamine synthetase catalytic region [K01915; EC 6.3.1.2]
- Tneu_0249: acetyl-CoA acetyltransferase [K00626; EC 2.3.1.9]
- Tneu_1358: acetyl-CoA C-acyltransferase [K00626; EC 2.3.1.9]
- Tneu_0404: Nickel-iron dehydrogenase small subunit domain protein [K06282; EC 1.12.99.6]
- Tneu_0407: nickel-dependent hydrogenase large subunit [K06281; EC 1.12.99.6]
- Tneu_0321: cytochrome oxidase,subunit I [K00425; EC 7.1.1.7]
- Tneu_0322: cytochrome bd ubiquinol oxidase subunit I [K00425; EC 7.1.1.7]
